Molybdopterin biosynthesis in Pyrrhoderma noxium

Class: Cofactor biosynthesis. Proteins placed by automatic annotation (unreviewed entries).

Member: molybdopterin molybdotransferase (EC 2.10.1.1); molybdopterin adenylyltransferase (EC 2.7.7.75). Genes: PNOK_0366700 (A0A286UN99)
  adenylyl-molybdopterin + molybdate = Mo-molybdopterin + AMP + H(+) [RHEA:35047]
  molybdopterin + ATP + H(+) = adenylyl-molybdopterin + diphosphate [RHEA:31331]
Member: cyclic pyranopterin monophosphate synthase (EC 4.6.1.17); GTP 3',8-cyclase (EC 4.1.99.22). Genes: PNOK_0203500 (A0A286UR50)
  (8S)-3',8-cyclo-7,8-dihydroguanosine 5'-triphosphate = cyclic pyranopterin phosphate + diphosphate [RHEA:49580]
  GTP + AH2 + S-adenosyl-L-methionine = (8S)-3',8-cyclo-7,8-dihydroguanosine 5'-triphosphate + 5'-deoxyadenosine + L-methionine + A + H(+) [RHEA:49576]
